Organism: Atlanticothrix silvestris CENA357. Proteins placed by automatic annotation (unreviewed entries).

Sub-pathway: L-seryl-tRNA(Sec) from L-serine and tRNA(Sec)
Step 1 of 1: serine--tRNA ligase (EC 6.1.1.11). Genes: serS (I8751_24975, A0A8J7HHU8)
  tRNA(Ser) + L-serine + ATP = L-seryl-tRNA(Ser) + AMP + diphosphate + H(+) [RHEA:12292]
  tRNA(Sec) + L-serine + ATP = L-seryl-tRNA(Sec) + AMP + diphosphate + H(+) [RHEA:42580]

Pathway: selenocysteinyl-tRNA(Sec) biosynthesis (aminoacyl-trna biosynthesis) in Atlanticothrix silvestris CENA357.
